Methylglyoxal degradation in Rugamonas fusca

Class: Secondary metabolite metabolism. Proteins placed by automatic annotation (unreviewed entries).

Sub-pathway: (R)-lactate from methylglyoxal
Step 1 of 2: lactoylglutathione lyase (EC 4.4.1.5). Genes: gloA (H3H36_15840, A0A7W2I7P6)
  (R)-S-lactoylglutathione = methylglyoxal + glutathione [RHEA:19069]
Step 2 of 2: hydroxyacylglutathione hydrolase (EC 3.1.2.6). Genes: gloB (H3H36_00945, A0A7W2EDG8)
  an S-(2-hydroxyacyl)glutathione + H2O = a 2-hydroxy carboxylate + glutathione + H(+) [RHEA:21864]
